# Cell cycle organisation > mitosis and meiosis > metaphase to anaphase transition > Anaphase-Promoting Complex/Cyclosome (APC/C)-dependent ubiquitination > APC/C E3 ubiquitin protein ligase complex > catalytic core subcomplex > scaffold component APC2

Organism: Dioscorea dumetorum
Source: MapMan bin assignment (PLAZA 5.0)

Genes assigned to this bin (4):
DDU477G0222, DDU739G0296, DDU772G0004, DDU870G0008

Identifier: 13.3.3.1.1.3.1
Parent bin: Cell cycle organisation > mitosis and meiosis > metaphase to anaphase transition > Anaphase-Promoting Complex/Cyclosome (APC/C)-dependent ubiquitination > APC/C E3 ubiquitin protein ligase complex > catalytic core subcomplex
